Organism: Homo sapiens
Evidence: text mining, prediction, high-throughput screens or automatic expansion of pathway diagrams; not curated as such by hand

Text-mined or predicted regulation:
- Transcription factors without a cited paper, each regulates transcription of [this gene product]: CEBPA, CTCF, E2F1, E2F4, EGR1, ETS1, FOS, FOXA1, FOXP1, GATA2, GATA3, TP53 [PAZAR, DoRothEA confidence D]; CEBPB, SPI1 [ENCODE-proximal]; STAT1 [JASPAR, PAZAR, DoRothEA confidence C]; STAT2 [ReMap, DoRothEA confidence D]

Target: C4orf33
Identifier: Q8N1A6
Protein name: UPF0462 protein C4orf33